Pathway: Sphingolipid metabolism - Butyricimonas faecalis
KEGG pathway buy00600
Organism: Butyricimonas faecalis (Prokaryotes > Bacteria > Bacteroidota > Butyricimonas)
The steps and any description are KEGG's general ones. This genome's genes are matched to them by orthology.
Class: Metabolism > Lipid metabolism

## Reactions
* 3-Dehydrosphinganine => Oxidized ceramide. 3-Dehydrosphinganine + Acyl-CoA <=> Oxidized ceramide + CoA (R13552, EC 2.3.1.-). Catalysed by bacterial ceramide synthase: D8S85_18985.
* Lactosylceramide => Glucosylceramide. Lactosylceramide + H2O <=> Glucosylceramide + D-Galactose (R03355, EC 3.2.1.23). Catalysed by beta-galactosidase: D8S85_12935.
* Gangliotriaosylceramide-II3 sulfate => Lactosylceramide sulfate. Gangliotriaosylceramide-II3 sulfate + H2O <=> Lactosylceramide sulfate + N-Acetyl-D-galactosamine (R12963, EC 3.2.1.52). Catalysed by hexosaminidase: D8S85_01205.
* Globoside => alpha-D-Galactosyl-(1->4)-beta-D-galactosyl-(1->4)-beta-D-glucosyl-(1<->1)-ceramide. alpha-D-Galactosyl-(1->4)-beta-D-galactosyl-(1->4)-beta-D-glucosyl-(1<->1)-ceramide + N-Acetyl-D-galactosamine <=> Globoside + H2O (R04184, EC 3.2.1.52). Catalysed by hexosaminidase: D8S85_01205.
* N-Acetyl-D-galactosaminyl-(N-acetylneuraminyl)-D-galactosyl-D-glucosylceramide => GM3. N-Acetyl-D-galactosaminyl-(N-acetylneuraminyl)-D-galactosyl-D-glucosylceramide + H2O <=> GM3 + N-Acetyl-D-galactosamine (R04586, EC 3.2.1.52). Catalysed by hexosaminidase: D8S85_01205.
* GA2 => Lactosylceramide. GA2 + H2O <=> Lactosylceramide + N-Acetyl-D-galactosamine (R03492, EC 3.2.1.52). Catalysed by hexosaminidase: D8S85_01205.
